Organism: Ceuthmochares aereus. Proteins placed by automatic annotation (unreviewed entries).

Sub-pathway: (R)-mevalonate from acetyl-CoA
Step 2 of 3: hydroxymethylglutaryl-CoA synthase (EC 2.3.3.10). Genes: Hmgcs1 (CEUAER_R11912, A0A7L4K087), Hmgcs2 (CEUAER_R08251, A0A7L4KFW8)
  acetoacetyl-CoA + acetyl-CoA + H2O = (3S)-3-hydroxy-3-methylglutaryl-CoA + CoA + H(+) [RHEA:10188]
Step 3 of 3: hydroxymethylglutaryl-CoA reductase (NADPH) (EC 1.1.1.34). Genes: Hmgcr (CEUAER_R01138, A0A7L4K9V2)
  (R)-mevalonate + 2 NADP(+) + CoA = (3S)-3-hydroxy-3-methylglutaryl-CoA + 2 NADPH + 2 H(+) [RHEA:15989]

Pathway: (R)-mevalonate biosynthesis (metabolic intermediate biosynthesis) in Ceuthmochares aereus.
